MapMan bin: Lipid metabolism > lipid degradation > phospholipase activities > phospholipase A2 activities > phospholipase A2 (pPLA2-III)
Species: Lupinus albus
Database: MapMan bin assignment (PLAZA 5.0)
Identifier: 5.7.2.2.4
Parent bin: Lipid metabolism > lipid degradation > phospholipase activities > phospholipase A2 activities

Genes assigned to this bin (8):
Lalb_Chr15g0088701, Lalb_Chr21g0306061, Lalb_Chr02g0142761, Lalb_Chr20g0119971, Lalb_Chr06g0162981, Lalb_Chr06g0162281, Lalb_Chr02g0142161, Lalb_Chr18g0057861
